Biotin biosynthesis in Parasphingorhabdus halotolerans

Class: Cofactor biosynthesis. Proteins placed by automatic annotation (unreviewed entries).

Sub-pathway: biotin from 7,8-diaminononanoate
Step 2 of 2: biotin synthase (EC 2.8.1.6). Genes: bioB (HF685_02320, A0A6H2DIR6)
  (4R,5S)-dethiobiotin + (sulfur carrier)-SH + 2 reduced [2Fe-2S]-[ferredoxin] + 2 S-adenosyl-L-methionine = (sulfur carrier)-H + biotin + 2 5'-deoxyadenosine + 2 L-methionine + 2 oxidized [2Fe-2S]-[ferredoxin] [RHEA:22060]
